EMBL GEMs Nonomuraea maritima CGMCC 4 5681: Galactose metabolism
Organism: Nonomuraea maritima CGMCC 4 5681
4 reactions and 2 genes.
The model file names no subsystems; reactions are grouped by the subsystem or pathway that their identifiers have in BiGG, VMH, KEGG or MetaCyc, so a group may be only a fragment of its pathway.

1. Galactose 1 phosphate uridylyltransferase (GALT), EC 2.7.7.64
   Alpha-D-Galactose 1-phosphate + H+ + UTP <-> Diphosphate + UDPgalactose  (cytosol)
   Genes: WP_090773630.1

2. Raffinose galactohydrolase (RAFGH), EC 3.2.1.22
   H2O + Raffinose -> D-Galactose + Sucrose  (cytosol)
   Genes: WP_090765374.1

3. Beta-glucuronidase (tryptophanyl) (GLCAASE3)
   H2O + Tryptophanyl-beta-D-glucuronide -> D-Glucuronate + H+ + L-Tryptophan  (cytosol)

4. Glucuronosyltransferase (tryptophanyl) (GLCURT)
   L-Tryptophan + UDP-D-glucuronate <-> UDP + Tryptophanyl-beta-D-glucuronide  (cytosol)

Genes: WP_090773630.1, WP_090765374.1